Organism: Aliishimia ponticola. Proteins placed by automatic annotation (unreviewed entries).

Member: UDP-glucose 4-epimerase (EC 5.1.3.2). Genes: galE (E4Z66_17145, A0A4S4N9E0)
  UDP-alpha-D-glucose = UDP-alpha-D-galactose [RHEA:22168]

Pathway: galactose metabolism (carbohydrate metabolism) in Aliishimia ponticola.
